Klebsiella oxytoca Kox26
========================

Carbohydrate-active enzymes of this genome, by CAZy family (locus or protein name [GenBank protein]).
Taxonomy ID: 571
Lineage: cellular organisms; Bacteria; Pseudomonadati; Pseudomonadota; Gammaproteobacteria; Enterobacterales; Enterobacteriaceae; Klebsiella
Glycoside Hydrolases (GH) in 88 proteins; GlycosylTransferases (GT) in 45 proteins; Polysaccharide Lyases (PL) in 7 proteins; Carbohydrate Esterases (CE) in 5 proteins; Auxiliary Activitys (AA) in 1 proteins; Carbohydrate-Binding Modules (CBM) in 24 proteins

GH1 (9): LUW98_10090 [UHC95233.1]; LUW98_17835 [UHC91572.1]; LUW98_11045 [UHC95415.1]; LUW98_23720 [UHC92655.1]; LUW98_11130 [UHC95432.1]; LUW98_12980 [UHC95768.1]; LUW98_14420 (AscB) [UHC90975.1]; LUW98_09305 [UHC95094.1]; LUW98_25580 [UHC92993.1]
GH2 (4): LUW98_29365 (LacZ) [UHC96635.1]; LUW98_08410 (EbgA) [UHC94925.1]; LUW98_18415 [UHC91679.1]; LUW98_30120 (LacZ) [UHC96595.1]
GH3 (4): LUW98_14460 (BglX) [UHC90983.1]; LUW98_16460 [UHC91321.1]; LUW98_22115 (NagZ) (fragment) [UHC92363.1]; LUW98_21175 [UHC92183.1]
GH4 (6): LUW98_21310 [UHC92210.1]; LUW98_03060 [UHC93952.1]; LUW98_05330 [UHC94354.1]; LUW98_02375 [UHC93824.1]; LUW98_05670 [UHC94414.1]; LUW98_15210 [UHC91119.1]
GH5+CBM35 (1): LUW98_11040 [UHC96060.1]
GH8 (2): LUW98_06350 (BcsZ) [UHC94543.1]; LUW98_06295 [UHC94533.1]
GH13 (6): LUW98_02365 (TreC) [UHC93822.1]; LUW98_17550 [UHC91519.1]; LUW98_17585 [UHC91526.1]; LUW98_06080 [UHC94493.1]; LUW98_15775 (AmyA) [UHC91202.1]; LUW98_19360 (TreY) [UHC91858.1]
GH13+CBM20 (1): LUW98_15570 [UHC91172.1]
GH18 (1): LUW98_21530 [UHC92254.1]
GH18+CBM5 (2): LUW98_01180 [UHC93607.1]; LUW98_25040 [UHC92892.1]
GH19 (1): LUW98_12855 [UHC95743.1]
GH19+CBM73 (1): LUW98_00110 [UHC93399.1]
GH23 (5): LUW98_08920 (MltC) [UHC95020.1]; LUW98_01330 (SltY) [UHC93636.1]; LUW98_12350 (MltF) [UHC95647.1]; LUW98_03325 [UHC94002.1]; LUW98_16440 (EmtA) [UHC91317.1]
GH23+CBM50+CBM50 (1): LUW98_27595 (MltD) [UHC93372.1]
GH24 (3): LUW98_12070 [UHC95595.1]; LUW98_06410 [UHC94554.1]; LUW98_21725 [UHC92289.1]
GH28 (2): LUW98_26970 [UHC93259.1]; LUW98_25755 [UHC93026.1]
GH31 (2): LUW98_05660 (YicI) [UHC94412.1]; LUW98_23695 [UHC92650.1]
GH32 (2): LUW98_10025 [UHC95223.1]; LUW98_25555 [UHC92989.1]
GH33 (1): LUW98_18560 [UHC91707.1]
GH36 (1): LUW98_04710 [UHC94239.1]
GH37 (2): LUW98_06420 [UHC94556.1]; LUW98_16445 [UHC91318.1]
GH42 (1): LUW98_26175 [UHC93107.1]
GH43 (1): LUW98_00590 [UHC93491.1]
GH43+CBM91 (3): LUW98_08315 [UHC94909.1]; LUW98_20805 [UHC92119.1]; LUW98_08765 [UHC94991.1]
GH53 (1): LUW98_26180 [UHC93108.1]
GH63 (1): LUW98_08385 (YgjK) [UHC94921.1]
GH77 (1): LUW98_06945 (MalQ) [UHC94654.1]
GH78 (1): LUW98_19835 [UHC91946.1]
GH88 (1): LUW98_04790 [UHC94255.1]
GH91 (1): LUW98_04680 [UHC94233.1]
GH102 (1): LUW98_10445 (MltA) [UHC95300.1]
GH103 (1): LUW98_11215 (MltB) [UHC95449.1]
GH105 (1): LUW98_15940 [UHC91227.1]
GH108 (2): LUW98_01190 [UHC93609.1]; LUW98_20555 [UHC92076.1]
GH127 (1): LUW98_13600 [UHC95876.1]
GH186 (2): LUW98_22365 (MdoG) [UHC92409.1]; LUW98_20135 [UHC91999.1]
GHnc (5): LUW98_30560 (fragment) [UHC96841.1]; LUW98_20995 [UHC92154.1]; LUW98_27965 [UHC96439.1]; LUW98_06085 [UHC94494.1]; LUW98_22165 (YceG) [UHC92372.1]
GT2 (11): LUW98_06275 (BcsA) [UHC94530.1]; LUW98_22360 (MdoH) [UHC92408.1]; LUW98_05870 [UHC94453.1]; LUW98_06630 (ArnC) [UHC94593.1]; LUW98_14875 [UHC91058.1]; LUW98_14900 [UHC91062.1]; LUW98_05945 [UHC94468.1]; LUW98_05880 [UHC94455.1]; LUW98_14890 [UHC91060.1]; LUW98_27435 [UHC93342.1]; LUW98_06340 (BcsA) [UHC94541.1]
GT4 (9): LUW98_14990 [UHC91079.1]; LUW98_05885 [UHC94456.1]; LUW98_27445 [UHC93344.1]; LUW98_14880 [UHC91059.1]; LUW98_27440 [UHC93343.1]; LUW98_05890 [UHC94457.1]; LUW98_14995 [UHC91080.1]; LUW98_22945 [UHC92513.1]; LUW98_14885 [UHC96101.1]
GT4+GT4 (1): LUW98_14985 [UHC91078.1]
GT5 (1): LUW98_06890 (GlgA) [UHC94643.1]
GT9 (5): LUW98_05895 (RfaQ) [UHC94458.1]; LUW98_05920 (RfaC) [UHC94463.1]; LUW98_21580 [UHC96178.1]; LUW98_05905 [UHC94460.1]; LUW98_05925 (RfaF) [UHC94464.1]
GT19 (1): LUW98_00130 (LpxB) [UHC93403.1]
GT20 (1): LUW98_15920 (OtsA) [UHC91223.1]
GT26 (1): LUW98_04160 (RffM) [UHC94143.1]
GT28 (1): LUW98_00690 (MurG) [UHC93511.1]
GT30 (1): LUW98_05875 (WaaA) [UHC94454.1]
GT35 (2): LUW98_06895 (GlgP) [UHC94644.1]; LUW98_06940 (MalP) [UHC94653.1]
GT51 (4): LUW98_06980 (MrcA) [UHC94661.1]; LUW98_00295 (MrcB) [UHC93436.1]; LUW98_12515 (PbpC) [UHC95679.1]; LUW98_07775 (MtgA) [UHC94808.1]
GT56 (1): LUW98_04170 [UHC94145.1]
GT73 (1): LUW98_05915 [UHC94462.1]
GT83 (1): LUW98_06645 (ArnT) [UHC94596.1]
GT119 (2): LUW98_00695 (FtsW) [UHC93512.1]; LUW98_24745 (MrdB) [UHC92837.1]
GT120 (1): LUW98_04165 (WzyE) [UHC94144.1]
GT121 (1): LUW98_05910 [UHC94461.1]
PL2 (1): LUW98_22675 [UHC92465.1]
PL9 (1): LUW98_05090 [UHC94309.1]
PL17 (1): LUW98_16300 [UHC91297.1]
PL22 (2): LUW98_10000 [UHC95218.1]; LUW98_10035 [UHC96053.1]
PL38 (2): LUW98_16330 [UHC96118.1]; LUW98_16305 [UHC91298.1]
CE4 (1): LUW98_22735 (PuuE) [UHC92476.1]
CE8 (2): LUW98_24015 [UHC92709.1]; LUW98_19995 [UHC91973.1]
CE9 (1): LUW98_24585 (NagA) [UHC92813.1]
CE11 (1): LUW98_00660 (LpxC) [UHC93505.1]
AA10+CBM73 (1): LUW98_02340 (GbpA) [UHC93817.1]
CBM34+GH13 (2): LUW98_15530 [UHC91164.1]; LUW98_26735 (MalZ) [UHC96227.1]
CBM41+CBM48+GH13 (1): LUW98_00310 (PulA) [UHC93439.1]
CBM48+GH13 (4): LUW98_06880 (GlgX) [UHC94641.1]; LUW98_19355 (GlgX) [UHC91857.1]; LUW98_19365 (TreZ) [UHC91859.1]; LUW98_06875 (GlgB) [UHC94640.1]
CBM50 (4): LUW98_09430 [UHC95117.1]; LUW98_16035 (MepM) [UHC91246.1]; LUW98_10770 (NlpD) [UHC95364.1]; LUW98_22840 (LysM) [UHC92494.1]
CBM69 (1): LUW98_15560 [UHC91170.1]
CBMnc (1): LUW98_17205 [UHC91455.1]